Organism: Oceanisphaera arctica. Proteins placed by automatic annotation (unreviewed entries).

Sub-pathway: glycine from L-threonine
Step 1 of 2: L-threonine 3-dehydrogenase (EC 1.1.1.103). Genes: tdh (UN63_11710, A0A2P5TKL1)
  L-threonine + NAD(+) = (2S)-2-amino-3-oxobutanoate + NADH + H(+) [RHEA:13161]
Step 2 of 2: glycine C-acetyltransferase (EC 2.3.1.29). Genes: kbl (UN63_11705, A0A2P5TKI4)
  glycine + acetyl-CoA = (2S)-2-amino-3-oxobutanoate + CoA [RHEA:20736]

Pathway: L-threonine degradation via oxydo-reductase pathway (amino-acid degradation) in Oceanisphaera arctica.
